salidroside biosynthesis

Organism: Triticum urartu
Source: WheataCyc enzyme list, placed on PMN pathways by enzyme name (computationally predicted pathway/genome database)

Steps:
1. L-tyrosine + H+ => tyramine + CO2 (EC 4.1.1.28, 4.1.1.25; TYROSINE-DECARBOXYLASE-RXN)
   enzyme: tyrosine decarboxylase, encoded by TuG1812G0100003710.01, TuG1812G0500001267.01, TuG1812G0500001268.01, TuG1812G0100000454.01, TuG1812G0300004291.01, TuG1812G0300004292.01, TuG1812G0300004438.01, TuG1812G0500005596.01
2. tyramine + dioxygen + H2O => (4-hydroxyphenyl)acetaldehyde + ammonium + hydrogen peroxide (EC 1.4.3.4; RXN-5821)
   no enzyme is linked to this step in the database
3. H+ + (4-hydroxyphenyl)acetaldehyde + NADH => 4-tyrosol + NAD+ (EC 1.1.1.1; RXN3O-4113)
   no enzyme is linked to this step in the database
4. 4-tyrosol + UDP-α-D-glucose => salidroside + UDP + H+ (RXN-12370)
   enzyme: tyrosol UDP-glucosyltransferase, encoded by TuG1812G0500004131.01

Genes (9): TuG1812G0100003710.01, TuG1812G0500001267.01, TuG1812G0500001268.01, TuG1812G0100000454.01, TuG1812G0300004291.01, TuG1812G0300004292.01, TuG1812G0300004438.01, TuG1812G0500005596.01, TuG1812G0500004131.01

Identifier: PWY-6802
Pathway class: Secondary Metabolite Biosynthesis
Evidence in the reference record: computational

Summary (from the reference record of this pathway):
salidroside is an important pharmaceutical compound isolated from Rhodiola species. These species are mainly found in alpine regions of Asia and Scandinavia. salidroside is an adaptogen with medicinal properties such as anti-fatigue, anti-senescence and anti-radiation effects. Natural habitats are limiting for its continuous supply and the cultivation of this plant requires 4-5 years, therefore, alternate ways to produce salidroside have been explored using in vitro studies. salidroside is a phenylethanoid glycoside and is derived from phenylalanine or L-tyrosine. Over expression of PAL gene did not increase salidroside production as shown in this study [PMID 18426479]. salidroside production, using Rhodiola sachalinensis hairy roots induced by Agrobacterium rhizogenes gave promising yields. The optimal concentration of the precursors; tyrosol, phenylalanine and L-tyrosine along with elicitor concentration was established in this study [PMID 17329834]. salidroside is mainly found in the roots. The glycosylation of tyrosol is the final step of the biosynthesis of salidroside, the glycosyltransferases responsible for salidroside biosynthesis have been isolated [PMID 21497865] and [PMID 17333022]. The biosynthesis of tyrosol was worked out latter; its precursor was thought to be tyramine, which is synthesized from L-tyrosine. The isolation and over expression of a tyrosine decarboxylase resulted in the increase in tyrosol and salidroside production, indicating its role in the biosynthesis of salidroside [PMID 21538102]. Further, in this study [PMID 15227984] it has been shown that red light promotes salidroside production but decreases the plant biomass.
